EMBL GEMs Robiginitalea myxolifaciens DSM 21019: Membrane Lipid Metabolism
Organism: Robiginitalea myxolifaciens DSM 21019
43 reactions and 20 genes.
The model file names no subsystems; reactions are grouped by the subsystem or pathway that their identifiers have in BiGG, VMH, KEGG or MetaCyc, so a group may be only a fragment of its pathway.

reaction | equation | compartment | EC | gene rule | PMID
ACACT5r: Acetyl-CoA C-acyltransferase (decanoyl-CoA) (r) | 3-Oxododecanoyl-CoA + CoA -> Acetyl-CoA + Decanoyl-CoA (n-C10:0CoA) | cytosol | 2.3.1.9 | WP_092979780.1 or WP_092982609.1 | -
ACACT1r: Acetyl-CoA C-acetyltransferase | 2 Acetyl-CoA <-> Acetoacetyl-CoA + CoA | cytosol | 2.3.1.9 | WP_092979780.1 or WP_092982609.1 | -
HACD1: 3-hydroxyacyl-CoA dehydrogenase (acetoacetyl-CoA) | Acetoacetyl-CoA + H+ + NADH <-> (S)-3-Hydroxybutanoyl-CoA + NAD+ | cytosol | 1.1.1.35 | WP_092982171.1 | -
ECOAH1: 3-hydroxyacyl-CoA dehydratase (3-hydroxybutanoyl-CoA) | (S)-3-Hydroxybutanoyl-CoA <-> Crotonoyl-CoA + H2O | cytosol | 4.2.1.55 | WP_092981526.1 or WP_092982076.1 | -
ACOAD1f: Acyl-CoA dehydrogenase (butanoyl-CoA) | Butanoyl-CoA + FAD <-> Crotonoyl-CoA + FADH2 | cytosol | 1.3.99.3 | WP_092983416.1 | -
KAT1: 3-ketoacyl-CoA thiolase | Acetoacetyl-CoA + CoA -> 2 Acetyl-CoA | cytosol | 2.3.1.9 | WP_092982609.1 | -
ACACT2r: Acetyl-CoA C-acyltransferase (butanoyl-CoA) (r) | Acetyl-CoA + Butanoyl-CoA <-> 3-Oxohexanoyl-CoA + CoA | cytosol | 2.3.1.9 | WP_092979780.1 or WP_092982609.1 | -
HACD2: 3-hydroxyacyl-CoA dehydrogenase (3-oxohexanoyl-CoA) | 3-Oxohexanoyl-CoA + H+ + NADH <-> (S)-3-Hydroxyhexanoyl-CoA + NAD+ | cytosol | 1.1.1.35 | WP_092979777.1 or WP_092982171.1 | -
ECOAH2: 3-hydroxyacyl-CoA dehydratase (3-hydroxyhexanoyl-CoA) | (S)-3-Hydroxyhexanoyl-CoA <-> H2O + Trans-Hex-2-enoyl-CoA | cytosol | 4.2.1.74 | WP_092981526.1 or WP_092982076.1 | -
ACOAD2f: Acyl-CoA dehydrogenase (hexanoyl-CoA) | FAD + Hexanoyl-CoA (n-C6:0CoA) <-> FADH2 + Trans-Hex-2-enoyl-CoA | cytosol | 1.3.99.3 | WP_092983416.1 | -
ACACT3r: Acetyl-CoA C-acyltransferase (hexanoyl-CoA) (r) | Acetyl-CoA + Hexanoyl-CoA (n-C6:0CoA) <-> 3-Oxooctanoyl-CoA + CoA | cytosol | 2.3.1.9 | WP_092979780.1 or WP_092982609.1 | -
HACD3: 3-hydroxyacyl-CoA dehydrogenase (3-oxooctanoyl-CoA) | 3-Oxooctanoyl-CoA + H+ + NADH <-> (S)-3-Hydroxyoctanoyl-CoA + NAD+ | cytosol | 1.1.1.35 | WP_092979777.1 or WP_092982171.1 | -
ECOAH3: 3-hydroxyacyl-CoA dehydratase (3-hydroxyoctanoyl-CoA) | (S)-3-Hydroxyoctanoyl-CoA <-> H2O + Trans-Oct-2-enoyl-CoA | cytosol | 4.2.1.74 | WP_092981526.1 or WP_092982076.1 | -
ACOAD3f: Acyl-CoA dehydrogenase (octanoyl-CoA) | FAD + Octanoyl-CoA (n-C8:0CoA) <-> FADH2 + Trans-Oct-2-enoyl-CoA | cytosol | 1.3.99.3 | WP_092983416.1 | -
ACACT4r: Acetyl-CoA C-acyltransferase (octanoyl-CoA) (r) | Acetyl-CoA + Octanoyl-CoA (n-C8:0CoA) <-> 3-Oxodecanoyl-CoA + CoA | cytosol | 2.3.1.9 | WP_092979780.1 or WP_092982609.1 | -
HACD4: 3-hydroxyacyl-CoA dehydrogenase (3-oxodecanoyl-CoA) | 3-Oxodecanoyl-CoA + H+ + NADH <-> (S)-3-Hydroxydecanoyl-CoA + NAD+ | cytosol | 1.1.1.35 | WP_092979777.1 or WP_092982171.1 | -
ECOAH4: 3-hydroxyacyl-CoA dehydratase (3-hydroxydecanoyl-CoA) | (S)-3-Hydroxydecanoyl-CoA <-> Trans-Dec-2-enoyl-CoA + H2O | cytosol | 4.2.1.74 | WP_092981526.1 or WP_092982076.1 | -
ACOAD4f: Acyl-CoA dehydrogenase (decanoyl-CoA) | Decanoyl-CoA (n-C10:0CoA) + FAD <-> Trans-Dec-2-enoyl-CoA + FADH2 | cytosol | 1.3.99.3 | WP_092983416.1 | -
ACACT6r: Acetyl-CoA C-acyltransferase (dodecanoyl-CoA) (r) | Acetyl-CoA + Dodecanoyl-CoA (n-C12:0CoA) <-> 3-Oxotetradecanoyl-CoA + CoA | cytosol | 2.3.1.9 | WP_092979780.1 or WP_092982609.1 | -
HACD6: 3-hydroxyacyl-CoA dehydrogenase (3-oxotetradecanoyl-CoA) | 3-Oxotetradecanoyl-CoA + H+ + NADH <-> (S)-3-Hydroxytetradecanoyl-CoA + NAD+ | cytosol | 1.1.1.35 | WP_092979777.1 or WP_092982171.1 | -
ECOAH6: 3-hydroxyacyl-CoA dehydratase (3-hydroxytetradecanoyl-CoA) | (S)-3-Hydroxytetradecanoyl-CoA <-> H2O + Trans-Tetradec-2-enoyl-CoA | cytosol | 4.2.1.74 | WP_092981526.1 or WP_092982076.1 | -
ACOAD6f: Acyl-CoA dehydrogenase (tetradecanoyl-CoA) | FAD + Tetradecanoyl-CoA (n-C14:0CoA) <-> FADH2 + Trans-Tetradec-2-enoyl-CoA | cytosol | 1.3.99.3 | WP_092983416.1 | -
CTECOAI6: 3-cis-2-trans-enoyl-CoA isomerase | Tetradecenoyl-CoA (n-C14:1CoA) <-> Trans-Tetradec-2-enoyl-CoA | cytosol | 5.3.3.8 | WP_092981526.1 or WP_092982076.1 | -
ACACT7r: Acetyl-CoA C-acyltransferase (tetradecanoyl-CoA) (r) | Acetyl-CoA + Tetradecanoyl-CoA (n-C14:0CoA) <-> 3-Oxohexadecanoyl-CoA + CoA | cytosol | 2.3.1.9 | WP_092979780.1 or WP_092982609.1 | -
HACD7: 3-hydroxyacyl-CoA dehydrogenase (3-oxohexadecanoyl-CoA) | 3-Oxohexadecanoyl-CoA + H+ + NADH <-> (S)-3-Hydroxyhexadecanoyl-CoA + NAD+ | cytosol | 1.1.1.35 | WP_092979777.1 or WP_092982171.1 | -
ECOAH7: 3-hydroxyacyl-CoA dehydratase (3-hydroxyhexadecanoyl-CoA) | (S)-3-Hydroxyhexadecanoyl-CoA <-> H2O + Trans-Hexadec-2-enoyl-CoA | cytosol | 4.2.1.74 | WP_092981526.1 or WP_092982076.1 | -
ACOAD7f: Acyl-CoA dehydrogenase (hexadecanoyl-CoA) | FAD + Palmitoyl-CoA (n-C16:0CoA) <-> FADH2 + Trans-Hexadec-2-enoyl-CoA | cytosol | 1.3.99.3 | WP_092983416.1 | -
CTECOAI7: 3-cis-2-trans-enoyl-CoA isomerase | Hexadecenoyl-CoA (n-C16:1CoA) <-> Trans-Hexadec-2-enoyl-CoA | cytosol | 5.3.3.8 | WP_092981526.1 or WP_092982076.1 | -
ACACT8r: Acetyl-CoA acyltransferase (hexadecanoyl-CoA), (r) | 3-Oxooctadecanoyl-CoA + CoA <-> Acetyl-CoA + Palmitoyl-CoA (n-C16:0CoA) | cytosol | - | WP_092982609.1 | -
ACCOAC: Acetyl-CoA carboxylase | Acetyl-CoA + ATP + Bicarbonate -> ADP + H+ + Malonyl-CoA + Phosphate | cytosol | 6.4.1.2 | WP_092980302.1 and WP_092981500.1 and WP_092981502.1 and WP_092982713.1 | -
MCOATA: Malonyl-CoA-ACP transacylase | Acyl carrier protein + Malonyl-CoA <-> CoA + Malonyl-[acyl-carrier protein] | cytosol | 2.3.1.86 | WP_092980558.1 or (WP_009778413.1 and WP_092980558.1) | -
KAS14: Beta-ketoacyl-ACP synthase | Acetyl-ACP + H+ + Malonyl-[acyl-carrier protein] -> Acyl carrier protein + Acetoacetyl-ACP + CO2 | cytosol | 2.3.1.86 | WP_092981498.1 or WP_092981548.1 or WP_092981691.1 or WP_092982370.1 or WP_092982373.1 | -
ACOATA: Acetyl-CoA ACP transacylase | Acyl carrier protein + Acetyl-CoA <-> Acetyl-ACP + CoA | cytosol | 2.3.1.86 | WP_092980072.1 or WP_092981498.1 or WP_092981548.1 or WP_092981691.1 or WP_092982370.1 or WP_092982373.1 or (WP_009778413.1 and WP_092980072.1) | -
KAS15: Beta-ketoacyl-ACP synthase (2) | Acetyl-CoA + H+ + Malonyl-[acyl-carrier protein] -> Acetoacetyl-ACP + CO2 + CoA | cytosol | 2.3.1.180 | WP_092980072.1 or WP_092981498.1 or WP_092981548.1 or WP_092982373.1 | -
KAS16: 3-hydroxy-myristoyl-ACP synthesis | Dodecanoyl-ACP (n-C12:0ACP) + 2 H+ + Malonyl-[acyl-carrier protein] + NADPH -> (R)-3-Hydroxytetradecanoyl-[acyl-carrier protein] + Acyl carrier protein + CO2 + NADP+ | cytosol | - | (WP_092981548.1 and WP_092982301.1) or (WP_092982301.1 and WP_092982370.1) | -
MACPD: Malonyl-ACP decarboxylase | H+ + Malonyl-[acyl-carrier protein] -> Acetyl-ACP + CO2 | cytosol | 4.1.1.87 | WP_092981498.1 or WP_092981548.1 or WP_092982370.1 or WP_092982373.1 | -
ACOAD5f: Acyl-CoA dehydrogenase (dodecanoyl-CoA) | Dodecanoyl-CoA (n-C12:0CoA) + FAD -> Trans-Dodec-2-enoyl-CoA + FADH2 | cytosol | 1.3.99.3 | WP_092983416.1 | -
ECOAH5: 3-hydroxyacyl-CoA dehydratase (3-hydroxydodecanoyl-CoA) | (S)-3-Hydroxydodecanoyl-CoA <-> Trans-Dodec-2-enoyl-CoA + H2O | cytosol | 4.2.1.74 | WP_092981526.1 or WP_092982076.1 | -
ACOAD8f: Acyl-CoA dehydrogenase (octadecanoyl-CoA) | FAD + Stearoyl-CoA (n-C18:0CoA) <-> FADH2 + Trans-Octadec-2-enoyl-CoA | cytosol | - | WP_092983416.1 | -
CTECOAI8: 3-cis-2-trans-enoyl-CoA isomerase | Octadecenoyl-CoA (n-C18:1CoA) <-> Trans-Octadec-2-enoyl-CoA | cytosol | 5.3.3.8 | WP_092981526.1 or WP_092982076.1 | -
ECOAH8: 3-hydroxyacyl-CoA dehydratase (3-hydroxyoctadecanoyl-CoA) | (S)-3-Hydroxyoctadecanoyl-CoA <-> H2O + Trans-Octadec-2-enoyl-CoA | cytosol | 4.2.1.134 | WP_092981526.1 or WP_092982076.1 | -
HACD5: 3-hydroxyacyl-CoA dehydrogenase (3-oxododecanoyl-CoA) | 3-Oxododecanoyl-CoA + H+ + NADH <-> (S)-3-Hydroxydodecanoyl-CoA + NAD+ | cytosol | 1.1.1.35 | WP_092979777.1 or WP_092982171.1 | -
HACD8: 3-hydroxyacyl-CoA dehydrogenase (3-oxooctadecanoyl-CoA), peroxisomal | 3-Oxooctadecanoyl-CoA + H+ + NADH <-> (S)-3-Hydroxyoctadecanoyl-CoA + NAD+ | cytosol | 1.1.1.35 | WP_092982171.1 | -